MapMan bin: RNA biosynthesis > RNA polymerase II-dependent transcription > transcription co-activation > MEDIATOR complex > tail module > component MED23
Species: Cardamine hirsuta
Database: MapMan bin assignment (PLAZA 5.0)
Identifier: 15.3.4.4.3.7
Parent bin: RNA biosynthesis > RNA polymerase II-dependent transcription > transcription co-activation > MEDIATOR complex > tail module

Genes assigned to this bin (1):
- CARHR023690
